Organism: Pseudoduganella dura. Proteins placed by automatic annotation (unreviewed entries).

Sub-pathway: L-glutamate and succinate from L-arginine
Step 2 of 5: N-succinylarginine dihydrolase (EC 3.5.3.23). Genes: astB (GJV26_15445, A0A6I3XBW3)
  N(2)-succinyl-L-arginine + 2 H2O + 2 H(+) = N(2)-succinyl-L-ornithine + 2 NH4(+) + CO2 [RHEA:19533]
Step 4 of 5: succinylglutamate-semialdehyde dehydrogenase (EC 1.2.1.71). Genes: astD (GJV26_15440, A0A6I3XDY6)
  N-succinyl-L-glutamate 5-semialdehyde + NAD(+) + H2O = N-succinyl-L-glutamate + NADH + 2 H(+) [RHEA:10812]
Step 5 of 5: succinylglutamate desuccinylase (EC 3.5.1.96). Genes: astE (GJV26_15455, A0A6I3XAY5)
  N-succinyl-L-glutamate + H2O = L-glutamate + succinate [RHEA:15169]

Pathway: L-arginine degradation via AST pathway (amino-acid degradation) in Pseudoduganella dura.
